Triacylglycerol biosynthesis in Cystobacter ferrugineus

Class: Glycerolipid metabolism. Proteins placed by automatic annotation (unreviewed entries).

Member: diacylglycerol O-acyltransferase (EC 2.3.1.20). Genes: BON30_02580 (A0A1L9BIN9)
  an acyl-CoA + a 1,2-diacyl-sn-glycerol = a triacyl-sn-glycerol + CoA [RHEA:10868]
